Myo-inositol degradation into D-glucuronate in Cryptococcus wingfieldii CBS 7118

Class: Polyol metabolism. Proteins placed by automatic annotation (unreviewed entries).

Sub-pathway: D-glucuronate from myo-inositol
Step 1 of 1: inositol oxygenase (EC 1.13.99.1). Genes: L198_06746 (A0A1E3IIQ2)
  myo-inositol + O2 = D-glucuronate + H2O + H(+) [RHEA:23696]
